UDP-N-acetyl-alpha-D-glucosamine biosynthesis in Gossypium raimondii

Class: Nucleotide-sugar biosynthesis. Proteins placed by automatic annotation (unreviewed entries).

Sub-pathway: N-acetyl-alpha-D-glucosamine 1-phosphate from alpha-D-glucosamine 6-phosphate (route I)
Step 1 of 2: glucosamine-phosphate N-acetyltransferase (EC 2.3.1.4). Genes: B456_002G158300 (A0A0D2R6X0)
  D-glucosamine 6-phosphate + acetyl-CoA = N-acetyl-D-glucosamine 6-phosphate + CoA + H(+) [RHEA:10292]
Step 2 of 2: phosphoacetylglucosamine mutase (EC 5.4.2.3). Genes: B456_002G043000 (A0A0D2NI27)
  N-acetyl-alpha-D-glucosamine 1-phosphate = N-acetyl-D-glucosamine 6-phosphate [RHEA:23804]

Not placed at a step:
Other members. Genes: B456_007G054900 (A0A0D2QLY8), B456_009G291900 (A0A0D2SA61), B456_011G175800 (A0A0D2UJL8)
